Pathway: Valine, leucine and isoleucine degradation - Andrographis paniculata
KEGG pathway apan00280
Organism: Andrographis paniculata (Eukaryotes > Plants > Eudicots > Acanthus family)
Projected from a reference pathway through KEGG orthologs, so not all of it need apply to this organism.
Class: Metabolism > Amino acid metabolism

Leucine degradation, leucine => acetoacetate + acetyl-CoA (module M00036, complete in this genome)
1) L-Leucine <=> 4-Methyl-2-oxopentanoate. L-Leucine + 2-Oxoglutarate <=> 4-Methyl-2-oxopentanoate + L-Glutamate (R01090, EC 2.6.1.42). Catalysed by branched-chain amino acid aminotransferase: 127246857, 127258604.
2) 4-Methyl-2-oxopentanoate + Enzyme N6-(lipoyl)lysine => [Dihydrolipoyllysine-residue (2-methylpropanoyl)transferase] S-(3-methylbutanoyl)dihydrolipoyllysine. 4-Methyl-2-oxopentanoate + Thiamin diphosphate <=> 3-Methyl-1-hydroxybutyl-ThPP + CO2 (R07601, EC 1.2.4.4). Catalysed by 2-oxoisovalerate dehydrogenase E1 component subunit alpha: 127248796, 127256862; 2-oxoisovalerate dehydrogenase E1 component subunit beta: 127252095. Then: 3-Methyl-1-hydroxybutyl-ThPP + Enzyme N6-(lipoyl)lysine <=> [Dihydrolipoyllysine-residue (2-methylpropanoyl)transferase] S-(3-methylbutanoyl)dihydrolipoyllysine + Thiamin diphosphate (R07602, EC 1.2.4.4). Catalysed by 2-oxoisovalerate dehydrogenase E1 component subunit alpha: 127248796, 127256862; 2-oxoisovalerate dehydrogenase E1 component subunit beta: 127252095.
3) [Dihydrolipoyllysine-residue (2-methylpropanoyl)transferase] S-(3-methylbutanoyl)dihydrolipoyllysine => 3-Methylbutanoyl-CoA + Enzyme N6-(dihydrolipoyl)lysine. 3-Methylbutanoyl-CoA + Enzyme N6-(dihydrolipoyl)lysine <=> CoA + [Dihydrolipoyllysine-residue (2-methylpropanoyl)transferase] S-(3-methylbutanoyl)dihydrolipoyllysine (R04097, EC 2.3.1.168). Catalysed by 2-oxoisovalerate dehydrogenase E2 component (dihydrolipoyl transacylase): 127249192.
4) Enzyme N6-(dihydrolipoyl)lysine => Enzyme N6-(lipoyl)lysine. Enzyme N6-(dihydrolipoyl)lysine + NAD+ <=> Enzyme N6-(lipoyl)lysine + NADH + H+ (R07618, EC 1.8.1.4). Catalysed by dihydrolipoyl dehydrogenase: 127250125, 127250682, 127261244.
5) From the product of step 3: 3-Methylbutanoyl-CoA => 3-Methylcrotonyl-CoA. 3-Methylbutanoyl-CoA + FAD <=> 3-Methylcrotonyl-CoA + FADH2 (R04095, EC 1.3.8.4, 1.3.8.7). Catalysed by acyl-CoA dehydrogenase: 127250384; isovaleryl-CoA dehydrogenase: 127266437.
6) 3-Methylcrotonyl-CoA => 3-Methylglutaconyl-CoA. ATP + 3-Methylcrotonyl-CoA + HCO3- <=> ADP + Orthophosphate + 3-Methylglutaconyl-CoA (R04138, EC 6.4.1.4). Catalysed by 3-methylcrotonyl-CoA carboxylase alpha subunit: 127259173; 3-methylcrotonyl-CoA carboxylase beta subunit: 127254211.
7) 3-Methylglutaconyl-CoA <=> (S)-3-Hydroxy-3-methylglutaryl-CoA. (S)-3-Hydroxy-3-methylglutaryl-CoA <=> 3-Methylglutaconyl-CoA + H2O (R02085, EC 4.2.1.18). Catalysed by methylglutaconyl-CoA hydratase: 127257468.
8) (S)-3-Hydroxy-3-methylglutaryl-CoA => Acetoacetate. (S)-3-Hydroxy-3-methylglutaryl-CoA <=> Acetyl-CoA + Acetoacetate (R01360, EC 4.1.3.4). Catalysed by hydroxymethylglutaryl-CoA lyase: 127253871, 127265068.

Further reactions
  3-Methyl-2-oxobutanoic acid + Thiamin diphosphate => 2-Methyl-1-hydroxypropyl-ThPP. 3-Methyl-2-oxobutanoic acid + Thiamin diphosphate <=> 2-Methyl-1-hydroxypropyl-ThPP + CO2 (R07599, EC 1.2.4.4). Catalysed by 2-oxoisovalerate dehydrogenase E1 component subunit alpha: 127248796, 127256862; 2-oxoisovalerate dehydrogenase E1 component subunit beta: 127252095.
  2-Methyl-1-hydroxypropyl-ThPP + Enzyme N6-(lipoyl)lysine <=> [Dihydrolipoyllysine-residue (2-methylpropanoyl)transferase] S-(2-methylpropanoyl)dihydrolipoyllysine + Thiamin diphosphate (R07600, EC 1.2.4.4). Catalysed by 2-oxoisovalerate dehydrogenase E1 component subunit alpha: 127248796, 127256862; 2-oxoisovalerate dehydrogenase E1 component subunit beta: 127252095.
  (S)-3-Methyl-2-oxopentanoic acid + Thiamin diphosphate => 2-Methyl-1-hydroxybutyl-ThPP. (S)-3-Methyl-2-oxopentanoic acid + Thiamin diphosphate <=> 2-Methyl-1-hydroxybutyl-ThPP + CO2 (R07603, EC 1.2.4.4). Catalysed by 2-oxoisovalerate dehydrogenase E1 component subunit alpha: 127248796, 127256862; 2-oxoisovalerate dehydrogenase E1 component subunit beta: 127252095.
  Enzyme N6-(lipoyl)lysine + 2-Methyl-1-hydroxybutyl-ThPP => [Dihydrolipoyllysine-residue (2-methylpropanoyl)transferase] S-(2-methylbutanoyl)dihydrolipoyllysine + Thiamin diphosphate. 2-Methyl-1-hydroxybutyl-ThPP + Enzyme N6-(lipoyl)lysine <=> [Dihydrolipoyllysine-residue (2-methylpropanoyl)transferase] S-(2-methylbutanoyl)dihydrolipoyllysine + Thiamin diphosphate (R07604, EC 1.2.4.4). Catalysed by 2-oxoisovalerate dehydrogenase E1 component subunit alpha: 127248796, 127256862; 2-oxoisovalerate dehydrogenase E1 component subunit beta: 127252095.
  [Dihydrolipoyllysine-residue (2-methylpropanoyl)transferase] S-(2-methylbutanoyl)dihydrolipoyllysine => (S)-2-Methylbutanoyl-CoA + Enzyme N6-(dihydrolipoyl)lysine. (S)-2-Methylbutanoyl-CoA + Enzyme N6-(dihydrolipoyl)lysine <=> CoA + [Dihydrolipoyllysine-residue (2-methylpropanoyl)transferase] S-(2-methylbutanoyl)dihydrolipoyllysine (R03174, EC 2.3.1.168). Catalysed by 2-oxoisovalerate dehydrogenase E2 component (dihydrolipoyl transacylase): 127249192.
  (S)-2-Methylbutanoyl-CoA => 2-Methylbut-2-enoyl-CoA. (S)-2-Methylbutanoyl-CoA + Acceptor <=> 2-Methylbut-2-enoyl-CoA + Reduced acceptor (R03172, EC 1.3.8.7). Catalysed by acyl-CoA dehydrogenase: 127250384.
  2-Methylbut-2-enoyl-CoA => (2S,3S)-3-Hydroxy-2-methylbutanoyl-CoA. (2S,3S)-3-Hydroxy-2-methylbutanoyl-CoA <=> 2-Methylbut-2-enoyl-CoA + H2O (R04204, EC 4.2.1.17). Catalysed by enoyl-CoA hydratase: 127249103.
  2-Methylacetoacetyl-CoA => Propanoyl-CoA + Acetyl-CoA. Propanoyl-CoA + Acetyl-CoA <=> CoA + 2-Methylacetoacetyl-CoA (R00927, EC 2.3.1.16). Catalysed by acetyl-CoA acyltransferase 1: 127244323, 127250246, 127259206.
  Acetyl-CoA <=> Acetoacetyl-CoA. 2 Acetyl-CoA <=> CoA + Acetoacetyl-CoA (R00238, EC 2.3.1.16, 2.3.1.9). Catalysed by acetyl-CoA C-acetyltransferase: 127247512, 127247588; acetyl-CoA acyltransferase 1: 127244323, 127250246, 127259206.
  Acetyl-CoA + Acetoacetyl-CoA => (S)-3-Hydroxy-3-methylglutaryl-CoA. (S)-3-Hydroxy-3-methylglutaryl-CoA + CoA <=> Acetyl-CoA + H2O + Acetoacetyl-CoA (R01978, EC 2.3.3.10). Catalysed by hydroxymethylglutaryl-CoA synthase: 127240229, 127255951.
  [Dihydrolipoyllysine-residue (2-methylpropanoyl)transferase] S-(2-methylpropanoyl)dihydrolipoyllysine => 2-Methylpropanoyl-CoA + Enzyme N6-(dihydrolipoyl)lysine. 2-Methylpropanoyl-CoA + Enzyme N6-(dihydrolipoyl)lysine <=> CoA + [Dihydrolipoyllysine-residue (2-methylpropanoyl)transferase] S-(2-methylpropanoyl)dihydrolipoyllysine (R02662, EC 2.3.1.168). Catalysed by 2-oxoisovalerate dehydrogenase E2 component (dihydrolipoyl transacylase): 127249192.
  2-Methylpropanoyl-CoA => 2-Methylprop-2-enoyl-CoA. 2-Methylpropanoyl-CoA + Acceptor <=> 2-Methylprop-2-enoyl-CoA + Reduced acceptor (R02661, EC 1.3.8.7). Catalysed by acyl-CoA dehydrogenase: 127250384.
  2-Methylprop-2-enoyl-CoA => (S)-3-Hydroxyisobutyryl-CoA. 2-Methylprop-2-enoyl-CoA + H2O <=> (S)-3-Hydroxyisobutyryl-CoA (R04224, EC 4.2.1.17). Catalysed by enoyl-CoA hydratase: 127249103.
  (S)-3-Hydroxyisobutyryl-CoA => (S)-3-Hydroxyisobutyrate. (S)-3-Hydroxyisobutyryl-CoA + H2O <=> CoA + (S)-3-Hydroxyisobutyrate (R05064, EC 3.1.2.4). Catalysed by 3-hydroxyisobutyryl-CoA hydrolase: 127243611, 127246393, 127247081, 127262581, 127264044.
  (S)-3-Hydroxyisobutyrate <=> (S)-Methylmalonate semialdehyde. (S)-3-Hydroxyisobutyrate + NAD+ <=> (S)-Methylmalonate semialdehyde + NADH + H+ (R05066, EC 1.1.1.31). Catalysed by 3-hydroxyisobutyrate dehydrogenase: 127251512, 127262289; 3-hydroxyisobutyrate/3-hydroxypropionate dehydrogenase: 127249660.
  (S)-Methylmalonate semialdehyde => Methylmalonate. (S)-Methylmalonate semialdehyde + NAD+ + H2O <=> Methylmalonate + NADH + H+ (R03869, EC 1.2.1.3). Catalysed by aldehyde dehydrogenase (NAD+): 127242822, 127246638, 127248543, 127248550, 127249101, 127255186, 127257148, 127259134, 127261724; aldehyde dehydrogenase family 7 member A1: 127240224.
  Methylmalonate => (R)-Methylmalonyl-CoA. Methylmalonate + CoA + ATP <=> (R)-Methylmalonyl-CoA + AMP + Diphosphate (R03383, EC 6.2.1.-). Catalysed by malonyl-CoA/methylmalonyl-CoA synthetase: 127254789, 127262974.
  3-Methylcrotonyl-CoA <=> 3-Hydroxyisovaleryl-CoA. 3-Hydroxyisovaleryl-CoA <=> 3-Methylcrotonyl-CoA + H2O (R04137, EC 4.2.1.17). Catalysed by enoyl-CoA hydratase: 127249103.
  L-Valine <=> 3-Methyl-2-oxobutanoic acid. L-Valine + 2-Oxoglutarate <=> 3-Methyl-2-oxobutanoic acid + L-Glutamate (R01214, EC 2.6.1.42). Catalysed by branched-chain amino acid aminotransferase: 127246857, 127258604.
  (R)-3-Amino-2-methylpropanoate <=> 2-Methyl-3-oxopropanoate. (R)-3-Amino-2-methylpropanoate + Pyruvate <=> 2-Methyl-3-oxopropanoate + L-Alanine (R02050, EC 2.6.1.40). Catalysed by alanine-glyoxylate transaminase / (R)-3-amino-2-methylpropionate-pyruvate transaminase: 127239499, 127240055, 127253769, 127259508.
  2-Methyl-3-oxopropanoate => Propanoyl-CoA. 2-Methyl-3-oxopropanoate + CoA + NAD+ <=> Propanoyl-CoA + CO2 + NADH + H+ (R00922, EC 1.2.1.27). Catalysed by malonate-semialdehyde dehydrogenase (acetylating) / methylmalonate-semialdehyde dehydrogenase: 127259550, 127262497.
  L-Isoleucine <=> (S)-3-Methyl-2-oxopentanoic acid. L-Isoleucine + 2-Oxoglutarate <=> (S)-3-Methyl-2-oxopentanoic acid + L-Glutamate (R02199, EC 2.6.1.42). Catalysed by branched-chain amino acid aminotransferase: 127246857, 127258604.

Modules complete in this genome
  Leucine degradation, leucine => acetoacetate + acetyl-CoA (M00036)
